Urea cycle in Ramphastos sulfuratus

Class: Nitrogen metabolism. Proteins placed by automatic annotation (unreviewed entries).

Sub-pathway: (N(omega)-L-arginino)succinate from L-aspartate and L-citrulline
Step 1 of 1: argininosuccinate synthase (EC 6.3.4.5). Genes: Ass1_1 (RAMSUL_R14307, A0A852C865)
  L-citrulline + L-aspartate + ATP = 2-(N(omega)-L-arginino)succinate + AMP + diphosphate + H(+) [RHEA:10932]
